One subsystem of EMBL GEMs Bradyrhizobium oligotrophicum S58, a genome-scale metabolic model of Bradyrhizobium oligotrophicum S58: 11 reactions and 14 genes.
The model file names no subsystems; reactions are grouped by the subsystem or pathway that their identifiers have in BiGG, VMH, KEGG or MetaCyc, so a group may be only a fragment of its pathway.

- Acetate + ATP <=> Acetyl phosphate + ADP in the cytosol. Acetate kinase (EC 2.7.2.15), encoded by WP_015668748.1.
- Acetate + ATP + Coenzyme A => Acetyl-CoA + AMP + Diphosphate in the cytosol. Acetyl-CoA synthetase (EC 6.2.1.1), encoded by acs [WP_015663508_1] or S58_RS06730 [WP_015664507_1] or WP_042341016.1.
- Acetaldehyde + Coenzyme A + Nicotinamide adenine dinucleotide <=> Acetyl-CoA + H+ + Nicotinamide adenine dinucleotide - reduced in the cytosol. Acetaldehyde dehydrogenase (acetylating) (EC 1.2.1.10), encoded by S58_RS04800 [WP_015664114_1].
- Acetyl-CoA + 2 H+ + 2 Nicotinamide adenine dinucleotide - reduced => Coenzyme A + Ethanol + 2 Nicotinamide adenine dinucleotide in the cytosol. Acetaldehyde dehydrogenase, encoded by S58_RS04800 [WP_015664114_1].
- Ethanol + Nicotinamide adenine dinucleotide <=> Acetaldehyde + H+ + Nicotinamide adenine dinucleotide - reduced in the cytosol. Alcohol dehydrogenase (ethanol) (EC 1.1.1.71), encoded by S58_RS04800 [WP_015664114_1] or S58_RS10905 [WP_015665353_1] or adhP [WP_015667812_1].
- Acetaldehyde + H+ + Nicotinamide adenine dinucleotide - reduced => Ethanol + Nicotinamide adenine dinucleotide in the cytosol. Alcohol dehydrogenase  reverse rxn  acetaldehyde   ethanol (EC 1.1.1.71), encoded by S58_RS04800 [WP_015664114_1] or adhP [WP_015667812_1].
- Acetate + Succinyl-CoA <=> Acetyl-CoA + Succinate in the cytosol. Succinyl-CoA:acetate CoA transferase (EC 2.8.3.18), encoded by S58_RS24025 [WP_015667975_1].
- Reduced glutathione + D-Lactaldehyde + Nicotinamide adenine dinucleotide <=> H+ + (R)-S-Lactoylglutathione + Nicotinamide adenine dinucleotide - reduced in the cytosol. D-Lactaldehyde NAD+ oxidoreductase (glutathione-formylating), encoded by S58_RS10905 [WP_015665353_1] or S58_RS27520 [WP_015668681_1] or S58_RS32845 [WP_015669748_1].
- H+ + Oxaloacetate => CO2 + Pyruvate in the cytosol. Oxaloacetate decarboxylase (EC 4.1.1.3), encoded by eda [WP_083938689_1].
- Coenzyme A + H+ + Pyruvate + Flavodoxin (oxidized) - obsolete => Acetyl-CoA + CO2 + Flavodoxin (reduced) - obsolete in the cytosol. Pyruvate flavodoxin oxidoreductase (EC 1.2.7.-, 1.2.7.1), encoded by S58_RS11855 [WP_015665544_1] and WP_015668739.1.
- H+ + Pyruvate => Acetaldehyde + CO2 in the cytosol. Pyruvate decarboxylase (EC 4.1.1.1), encoded by ipdC [WP_015663632_1].

Subsystem: Pyruvate metabolism